A KEGG organism pathway
Organism: Herpailurus yagouaroundi (jaguarundi) (Eukaryotes > Animals > Mammals > Carnivora)
Projected from a reference pathway through KEGG orthologs, so not all of it need apply to this organism.

Reaction sequence 1:
1) Lactosylceramide => Globotriaosylceramide. UDP-D-galactose + Lactosylceramide <=> UDP + Globotriaosylceramide (R05960, EC 2.4.1.228). Catalysed by lactosylceramide 4-alpha-galactosyltransferase: A4GALT (121040228).
2) Globotriaosylceramide => Globoside. UDP-N-acetyl-D-galactosamine + Globotriaosylceramide <=> UDP + Globoside (R05962, EC 2.4.1.79). Catalysed by galactosylgalactosylglucosylceramide beta-D-acetylgalactosaminyltransferase: B3GALNT1 (121033933).

Further reactions:
- Lactosylceramide => iGb3-Cer. UDP-D-galactose + Lactosylceramide <=> UDP + iGb3-Cer (R11320, EC 2.4.1.87). Catalysed by alpha-1,3-galactosyltransferase 2: A3GALT2 (121025760).
- iGb3-Cer => iGb4-Cer. UDP-N-acetyl-D-galactosamine + iGb3-Cer <=> UDP + iGb4-Cer (R11321, EC 2.4.1.79). Catalysed by galactosylgalactosylglucosylceramide beta-D-acetylgalactosaminyltransferase: B3GALNT1.
- iGb4-Cer => (Gal)2 (GalNAc)2 (Glc)1 (Cer)1. UDP-N-acetyl-D-galactosamine + iGb4-Cer <=> UDP + G02977 (R11322, EC 2.4.1.88). Catalysed by globoside alpha-N-acetylgalactosaminyltransferase: 121024025, 121026244.
- Globotriaosylceramide => Lactosylceramide. H2O + Globotriaosylceramide <=> D-Galactose + Lactosylceramide (R05961, EC 3.2.1.22). Catalysed by alpha-galactosidase: GLA (121024958).
- Globoside => Globotriaosylceramide. H2O + Globoside <=> N-Acetyl-D-galactosamine + Globotriaosylceramide (R05963, EC 3.2.1.52). Catalysed by hexosaminidase: HEXA (121041953).
- Globoside => Galactosylgloboside. UDP-D-galactose + Globoside <=> UDP + Galactosylgloboside (R05964, EC 2.4.1.-). Catalysed by beta-1,3-galactosyltransferase 5: B3GALT5 (121035926).
- (Gal)4 (GalNAc)1 (Glc)1 (GlcNAc)1 (Cer)1 => (Gal)4 (GalNAc)1 (Glc)1 (GlcNAc)1 (LFuc)1 (Cer)1. GDP-L-fucose + G00103 <=> GDP + G00104 (R05904, EC 2.4.1.152). Catalysed by 4-galactosyl-N-acetylglucosaminide 3-alpha-L-fucosyltransferase: FUT9 (121029798).
- Galactosylgloboside => Monosialylgalactosylgloboside. CMP-N-acetylneuraminate + Galactosylgloboside <=> CMP + Monosialylgalactosylgloboside (R05967, EC 2.4.3.2). Catalysed by beta-galactoside alpha-2,3-sialyltransferase (sialyltransferase 4A): ST3GAL1 (121043082); beta-galactoside alpha-2,3-sialyltransferase (sialyltransferase 4B): ST3GAL2 (121009779).
- Monosialylgalactosylgloboside => V3(NeuAc)2-Gb5Cer. Monosialylgalactosylgloboside + CMP-N-acetylneuraminate <=> V3(NeuAc)2-Gb5Cer + CMP (R13175, EC 2.4.3.8). Catalysed by alpha-N-acetylneuraminate alpha-2,8-sialyltransferase (sialyltransferase 8A): ST8SIA1 (121038820).
- Galactosylgloboside => Globo-H. GDP-L-fucose + Galactosylgloboside <=> GDP + Globo-H (R05968, EC 2.4.1.69). Catalysed by galactoside 2-L-fucosyltransferase 1/2: FUT2 (121018729), FUT1 (121018738), 121026260.
- Globo-H => Globo-A. Globo-H + UDP-N-acetyl-D-galactosamine <=> Globo-A + UDP (R13171, EC 2.4.1.40). Catalysed by histo-blood group ABO system transferase: 121011349, 121021218, 121024182.
- Globo-H => Globo-B. Globo-H + UDP-D-galactose <=> Globo-B + UDP (R13172, EC 2.4.1.37). Catalysed by histo-blood group ABO system transferase: 121011349, 121021218, 121024182.
- Globoside => Forssman antigen. UDP-N-acetyl-D-galactosamine + Globoside <=> UDP + Forssman antigen (R05965, EC 2.4.1.88). Catalysed by globoside alpha-N-acetylgalactosaminyltransferase: 121024025, 121026244.
- Forssman antigen => Globoside. H2O + Forssman antigen <=> N-Acetyl-D-galactosamine + Globoside (R05966, EC 3.2.1.49). Catalysed by alpha-N-acetylgalactosaminidase: NAGA (121040244).
- Globoside => IV4-alpha-Gal-Gb4Cer. UDP-D-galactose + Globoside <=> UDP + IV4-alpha-Gal-Gb4Cer (R11376, EC 2.4.1.228). Catalysed by lactosylceramide 4-alpha-galactosyltransferase: A4GALT.
- IV4-alpha-Gal-Gb4Cer => NORint. UDP-N-acetyl-D-galactosamine + IV4-alpha-Gal-Gb4Cer <=> UDP + NORint (R11379, EC 2.4.1.79). Catalysed by galactosylgalactosylglucosylceramide beta-D-acetylgalactosaminyltransferase: B3GALNT1.
- NORint => NOR2 antigen. UDP-D-galactose + NORint <=> UDP + NOR2 antigen (R11377, EC 2.4.1.228). Catalysed by lactosylceramide 4-alpha-galactosyltransferase: A4GALT.

Name of this pathway: Glycosphingolipid biosynthesis - globo and isoglobo series - Herpailurus yagouaroundi (jaguarundi)
KEGG pathway pyu00603
Class: Metabolism > Glycan biosynthesis and metabolism

Modules complete in this genome:
- Glycosphingolipid biosynthesis, globo-series, LacCer => Gb4Cer (M00068)
